MapMan bin: Multi-process regulation > TOR (Target Of Rapamycin) signalling > TORC complex > phosphatidylinositol kinase component TOR
Species: Ceratophyllum demersum
Database: MapMan bin assignment (PLAZA 5.0)
Identifier: 27.10.1.1
Parent bin: Multi-process regulation > TOR (Target Of Rapamycin) signalling > TORC complex

Genes assigned to this bin (2):
- CDE06G0012
- CDE06G2553
